Organism: Oryza brachyantha
Source: MapMan bin assignment (PLAZA 5.0)

Iron (2):
OB06G12570, OB06G11140

Manganese (1):
- LOC102711347 (superoxide dismutase [Mn], mitochondrial)

Copper/zinc (4):
- OB07G30860
- LOC102711681 (superoxide dismutase [Cu-Zn] 1)
- LOC102703103 (superoxide dismutase [Cu-Zn] 2-like)
- LOC102700821 (superoxide dismutase [Cu-Zn], chloroplastic)

Copper chaperone (1):
OB04G29340

MapMan bin: Redox homeostasis > enzymatic reactive oxygen scavenging > superoxide dismutase activities
Identifier: 10.2.1
Parent bin: Redox homeostasis > enzymatic reactive oxygen scavenging
Child terms with annotated genes: Redox homeostasis > enzymatic reactive oxygen scavenging > superoxide dismutase activities > iron superoxide dismutase (FSD) (2); Redox homeostasis > enzymatic reactive oxygen scavenging > superoxide dismutase activities > manganese superoxide dismutase (MSD) (1); Redox homeostasis > enzymatic reactive oxygen scavenging > superoxide dismutase activities > copper/zinc superoxide dismutase (CSD) (4); Redox homeostasis > enzymatic reactive oxygen scavenging > superoxide dismutase activities > copper chaperone (CCS) (1)
